2-deoxy-D-ribose 1-phosphate degradation in Halanaerobium kushneri

Class: Carbohydrate degradation. Proteins placed by automatic annotation (unreviewed entries).

Sub-pathway: D-glyceraldehyde 3-phosphate and acetaldehyde from 2-deoxy-alpha-D-ribose 1-phosphate
Step 2 of 2: deoxyribose-phosphate aldolase (EC 4.1.2.4). Genes: deoC (SAMN05421834_107112, A0A1N6V538), deoC (SAMN05421834_11066, A0A1N6WUE6), deoC (SAMN05421834_11837, A0A1N6ZJQ1)
  2-deoxy-D-ribose 5-phosphate = D-glyceraldehyde 3-phosphate + acetaldehyde [RHEA:12821]
